Capsule polysaccharide biosynthesis in Lachnobacterium bovis DSM 14045

Class: Capsule biogenesis. Proteins placed by automatic annotation (unreviewed entries).

Member: protein-tyrosine-phosphatase (EC 3.1.3.48). Genes: SAMN02910414_01543 (A0A1H3JRA8)
  O-phospho-L-tyrosyl-[protein] + H2O = L-tyrosyl-[protein] + phosphate [RHEA:10684]
